Organism: Ostreococcus lucimarinus
Source: MapMan bin assignment (Mercator4 X4, Ensembl Plants 39)

Genes assigned to this bin (1):
- OSTLU_18937 (hypothetical protein)

MapMan bin: RNA processing > RNA splicing > spliceosome assembly/disassembly > RNA helicase activities > Prp2 RNA helicase
Identifier: 16.4.7.1.5
Parent bin: RNA processing > RNA splicing > spliceosome assembly/disassembly > RNA helicase activities
